Clusters of the STRING functional association network
Organism: [Clostridium] scindens ATCC 35704
Each line gives the genes, then the name.

artM, tcyB_2, glnH, glnQ_1, artQ, artP -> Ionotropic glutamate receptor, C-terminal, and Amino acid ABC transporter, permease protein, 3-TM domain
yxeO_1, yxeN, yxeM, EDS05466.1, yxeO_2 -> ABC transporter membrane protein permease protein ArtM/GltK/GlnP/TcyL/YhdX-like, and Ligand-gated channel activity
ubiB, EDS07155.1, DgkA, EDS06565.1, uppP, ycsE, EDS06571.1, sleB_1 -> Mixed, incl. RIO1 family, and Cell surface
EDS08554.1, nudC, CpdA_3, prfC, EDS08113.1, nusB, xseA, xseB, EDS08117.1, dxs, rrmJ, nadK, argR, recN, nadE, ispF, pncA, ispH, rpsA_2, ispG, dxr, EDS06821.1, ispD, cobB-2, TarI, ispE, pncB -> Terpenoid metabolic process, and Nicotinate and nicotinamide metabolism
CpdA_3, prfC, EDS08113.1, nusB, xseA, xseB, EDS08117.1, dxs, rrmJ, argR, recN, ispF, ispH, rpsA_2, ispG, dxr, EDS06821.1, ispD, TarI, ispE -> Terpenoid metabolic process, and DNA catabolic process
EDS08598.1, EDS08599.1, pdaA_2, rnhA, EDS08373.1, yohK, LrgA, mepA_4, pgdA, tcdA, EDS07704.1, csoR_2, EDS06467.1, EDS06468.1, EDS06469.1, EDS06019.1, CrtK-2, EDS05469.1, EDS05470.1, EDS05058.1, EDS05059.1 -> Mostly uncharacterized, incl. Cell death, and NodB homology domain
rnhA, EDS08373.1, yohK, LrgA, EDS06467.1, EDS06468.1, EDS06469.1, EDS06019.1, CrtK-2, EDS05469.1, EDS05470.1, EDS05058.1, EDS05059.1 -> Mixed, incl. Cell death, and Aldonic acid metabolic process
rnhA, EDS08373.1, yohK, LrgA, EDS06019.1, CrtK-2 -> Mixed, incl. Cell death, and RNA-DNA hybrid ribonuclease activity
mepA_4, pgdA, tcdA, EDS07704.1, csoR_2 -> Mixed, incl. AAA C-terminal domain, and Metal-sensitive transcriptional repressor
xseA, xseB, EDS08117.1, rrmJ, argR, recN -> Mixed, incl. DNA catabolic process, and RecF/RecN/SMC N terminal domain
EDS07647.1, EDS07648.1, EDS05864.1, EDS05865.1, trkA, trkH, EDS05033.1, EDS05034.1, EDS05035.1, EDS05036.1, EDS05119.1, mgtA, regX3_3, EDS05122.1, EDS05123.1, mgtA-2, EDS05125.1, ymdB, ctpE, EDS05338.1 -> Mixed, incl. Calcium ion transport, and Potassium ion transmembrane transport
EDS05864.1, EDS05865.1, EDS05119.1, mgtA, regX3_3, EDS05122.1, EDS05123.1, mgtA-2, EDS05125.1, ymdB, ctpE, EDS05338.1 -> Mixed, incl. Calcium ion transport, and MgtC family
EDS05119.1, mgtA, regX3_3, EDS05122.1, EDS05123.1, mgtA-2, EDS05125.1 -> Mixed, incl. P-type ATPase, subfamily IIIB, and MgtC family
EDS07647.1, EDS07648.1, trkA, trkH, EDS05033.1, EDS05034.1 -> Mixed, incl. Putative NAD(P)-binding, and Membrane transport protein
EDS08768.1, EDS08769.1, EDS08771.1, EDS08774.1, EDS08775.1, EDS08776.1, topB_4, EDS08778.1, EDS08779.1, EDS08780.1, yhdJ_4, EDS08782.1, EDS08783.1, EDS08784.1, EDS08785.1, EDS08800.1, EDS08802.1, traG, EDS07620.1, EDS07621.1, EDS07622.1, EDS06190.1, EDS06191.1, EDS06192.1, EDS06193.1, EDS06194.1, EDS06195.1, EDS06196.1, EDS05572.1, EDS05573.1, EDS05574.1, EDS05575.1, yhdJ_2, EDS05577.1, EDS05578.1, EDS05579.1, EDS05580.1, EDS05583.1, EDS05584.1, EDS05585.1, EDS05586.1, EDS05587.1, EDS05589.1, EDS05592.1, EDS05593.1, EDS05218.1, EDS05280.1, EDS05281.1, EDS05282.1, EDS05283.1, EDS05284.1, EDS05285.1, EDS05286.1 -> Mixed, incl. Protein secretion, and DNA restriction-modification system
EDS08768.1, EDS08769.1, EDS08771.1, EDS08774.1, EDS08775.1, EDS08776.1, topB_4, EDS08778.1, EDS08779.1, EDS08780.1, yhdJ_4, EDS08782.1, EDS08783.1, EDS08784.1, EDS08785.1, EDS08800.1, EDS08802.1, traG, EDS07620.1, EDS06190.1, EDS06191.1, EDS06192.1, EDS06193.1, EDS06194.1, EDS06195.1, EDS06196.1, EDS05572.1, EDS05573.1, EDS05574.1, EDS05575.1, yhdJ_2, EDS05577.1, EDS05578.1, EDS05579.1, EDS05580.1, EDS05589.1, EDS05592.1, EDS05593.1, EDS05218.1, EDS05280.1, EDS05281.1, EDS05282.1, EDS05283.1, EDS05284.1, EDS05285.1, EDS05286.1 -> Mixed, incl. Protein secretion, and Maff2 family
EDS08768.1, EDS08769.1, EDS08771.1, EDS08774.1, EDS08775.1, EDS08776.1, topB_4, EDS08778.1, EDS08779.1, EDS08780.1, yhdJ_4, EDS08782.1, EDS08783.1, EDS08784.1, EDS08785.1, EDS08800.1, EDS08802.1, traG, EDS07620.1, EDS05572.1, EDS05573.1, EDS05574.1, EDS05575.1, yhdJ_2, EDS05577.1, EDS05578.1, EDS05579.1, EDS05580.1, EDS05589.1, EDS05592.1, EDS05593.1, EDS05218.1, EDS05280.1, EDS05281.1, EDS05282.1, EDS05283.1, EDS05284.1, EDS05285.1, EDS05286.1 -> Mixed, incl. Protein secretion, and Maff2 family
EDS08768.1, EDS08769.1, EDS08771.1, EDS08774.1, EDS08775.1, EDS08776.1, topB_4, EDS08778.1, EDS08779.1, EDS08780.1, yhdJ_4, EDS08782.1, EDS08783.1, EDS08784.1, EDS08785.1, EDS08800.1, EDS08802.1, traG, EDS07620.1, EDS05572.1, EDS05573.1, EDS05574.1, EDS05575.1, yhdJ_2, EDS05577.1, EDS05578.1, EDS05579.1, EDS05580.1, EDS05589.1, EDS05592.1, EDS05593.1, EDS05218.1, EDS05282.1 -> Mixed, incl. Endonuclease relaxase, MobA/VirD2, and Protein secretion
EDS08768.1, EDS08769.1, EDS08771.1, EDS08800.1, EDS08802.1, traG, EDS07620.1, EDS05572.1, EDS05573.1, EDS05574.1, EDS05575.1, yhdJ_2, EDS05577.1, EDS05578.1, EDS05579.1, EDS05580.1, EDS05589.1, EDS05592.1, EDS05593.1, EDS05218.1, EDS05282.1 -> Mixed, incl. Endonuclease relaxase, MobA/VirD2, and Protein secretion
EDS08768.1, EDS08769.1, EDS08771.1, EDS08800.1, EDS08802.1, traG, EDS07620.1, EDS05572.1, EDS05573.1, EDS05589.1, EDS05592.1, EDS05593.1, EDS05218.1, EDS05282.1 -> Mixed, incl. Endonuclease relaxase, MobA/VirD2, and Type IV secretion system protein TraG/VirD4
EDS08800.1, EDS08802.1, traG, EDS07620.1, EDS05572.1, EDS05573.1, EDS05218.1, EDS05282.1 -> Type IV secretion system protein TraG/VirD4, and Maff2 family
EDS08768.1, EDS08769.1, EDS08771.1, EDS05589.1, EDS05592.1, EDS05593.1 -> Endonuclease relaxase, MobA/VirD2, and Bacterial mobilisation
EDS05574.1, EDS05575.1, EDS05577.1, EDS05578.1, EDS05579.1 -> Mixed, incl. AAA-like domain, and Domain of unknown function DUF4366
EDS08774.1, EDS08775.1, EDS08776.1, topB_4, EDS08778.1, EDS08779.1, EDS08780.1, yhdJ_4, EDS08782.1, EDS08783.1, EDS08784.1, EDS08785.1 -> Mostly uncharacterized, incl. YodL-like, and AAA-like domain
EDS08778.1, EDS08779.1, EDS08780.1, EDS08782.1, EDS08783.1, EDS08784.1 -> Mixed, incl. AAA-like domain, and Domain of unknown function DUF4366
EDS05280.1, EDS05283.1, EDS05284.1, EDS05285.1, EDS05286.1 -> Mixed, incl. Domain of unknown function (DUF5348), and Domain of unknown function DUF6017
EDS06191.1, EDS06192.1, EDS06193.1, EDS06194.1, EDS06195.1 -> Mixed, incl. Domain of unknown function DUF5348, and Domain of unknown function DUF6017
EDS05583.1, EDS05584.1, EDS05585.1, EDS05586.1, EDS05587.1 -> Mixed, incl. YodL-like, and Putative transposon-transfer assisting protein
EDS08786.1, EDS08787.1, dnaI_2, EDS08789.1, EDS08790.1, EDS08791.1, EDS08792.1, EDS08793.1, EDS08794.1, EDS08795.1, ubiE, ImmR_7, EDS08799.1, EDS07024.1, EDS07025.1, EDS05599.1, EDS05600.1 -> Mixed, incl. Phage replisome organiser, N-terminal domain, and Transposon-encoded protein TnpW
EDS08786.1, EDS08787.1, dnaI_2, EDS08789.1, EDS08791.1, EDS08792.1, EDS08794.1, EDS08795.1, ubiE, ImmR_7, EDS08799.1 -> Mostly uncharacterized, incl. Phage replisome organiser, N-terminal domain, and Helix-turn-helix domain
dxs, ispF, dxr, ispD, TarI, ispE -> Isoprene biosynthesis
EDS08787.1, dnaI_2, EDS08789.1, EDS08791.1, EDS08792.1 -> Mixed, incl. Phage replisome organiser, N-terminal domain, and Transposon-encoded protein TnpW
EDS08758.1, EDS08759.1, EDS08767.1, ddrOC, EDS08308.1, EDS07890.1, EDS07891.1, EDS07892.1, EDS06977.1, EDS06742.1, EDS06222.1, EDS05594.1, FliA, EDS05598.1, EDS05613.1, EDS05549.1, EDS05540.1, EDS05099.1 -> Mixed, incl. Putative DNA-binding domain, and Sigma-70, region 4
EDS08758.1, EDS08759.1, EDS08767.1, EDS07890.1, EDS07891.1, EDS07892.1, EDS06977.1, EDS05594.1, FliA, EDS05598.1, EDS05549.1, EDS05540.1, EDS05099.1 -> Mixed, incl. Sigma-70, region 4, and Putative DNA-binding domain
EDS07890.1, EDS07891.1, EDS07892.1, EDS06977.1, EDS05549.1 -> DNA-binding domain superfamily, and Pfam phage integrase family
tnpX, EDS08818.1, EDS08819.1, EDS08820.1, EDS08821.1, EDS07929.1, XerD_2, xerC_2, xerD_3, xerD_5, xerC_6, XerD_4, DnaG_2, EDS07613.1, EDS07614.1, EDS07615.1, EDS07616.1, EDS07618.1, EDS05957.1, EDS05958.1, EDS05959.1, EDS05960.1 -> Mixed, incl. Integrase, catalytic domain, and DNA primase activity
EDS08821.1, EDS07929.1, XerD_2, xerC_2, xerD_3, xerD_5, xerC_6, XerD_4, DnaG_2, EDS07613.1, EDS07614.1, EDS07615.1, EDS07616.1 -> Integrase, catalytic domain, and Zinc finger, CHC2-type
EDS08821.1, XerD_2, xerC_2, xerD_3, xerD_5, xerC_6, XerD_4 -> Integrase, catalytic domain
DnaG_2, EDS07613.1, EDS07614.1, EDS07615.1, EDS07616.1 -> Mixed, incl. Zinc finger, CHC2-type
tnpX, EDS08818.1, EDS08819.1, EDS08820.1, EDS07618.1 -> Mixed, incl. Virulence-associated protein E, and Transposon-encoded protein TnpV
